Malonyl-CoA biosynthesis in Rufibacter radiotolerans

Class: Lipid metabolism. Proteins placed by automatic annotation (unreviewed entries).

Sub-pathway: malonyl-CoA from acetyl-CoA
Step 1 of 1: biotin carboxylase (EC 6.3.4.14). Genes: TH63_05495 (A0A0H4VN95)
  N(6)-biotinyl-L-lysyl-[protein] + hydrogencarbonate + ATP = N(6)-carboxybiotinyl-L-lysyl-[protein] + ADP + phosphate + H(+) [RHEA:13501]
Step 1 of 1: acetyl-CoA carboxytransferase (EC 2.1.3.15). Genes: accD (TH63_13365, A0A0H4VRJ1), accA (TH63_06700, A0A0H4W4P6)
  N(6)-carboxybiotinyl-L-lysyl-[protein] + acetyl-CoA = N(6)-biotinyl-L-lysyl-[protein] + malonyl-CoA [RHEA:54728]

Not placed at a step:
Other members. Genes: TH63_07930 (A0A0H4VII8)
